Clusters of the STRING functional association network
Organism: Microdochium bolleyi

NADP-dependent oxidoreductase domain, and alditol:NADP+ 1-oxidoreductase activity: A0A136IL01 (NADP-dependent oxidoreductase domain-containing protein); A0A136ILT0 (Aldo/keto reductase); A0A136INU7 (Aldo-keto reductase); A0A136IQJ5 (Aldo/keto reductase); A0A136IUT9 (Aldo-keto reductase-like protein); A0A136IV72 (Aldo/keto reductase); A0A136IVM1 (Putative aryl-alcohol protein); A0A136IVY1 (Uncharacterized protein); A0A136IWK4 (Zn(2)-C6 fungal-type domain-containing protein); A0A136IXT5 (Uncharacterized protein); A0A136IY15 (NADP-dependent oxidoreductase domain-containing protein); A0A136IZ78 (NADP-dependent oxidoreductase domain-containing protein); A0A136J326 (Aldo/keto reductase); A0A136J6X5 (Zn(2)-C6 fungal-type domain-containing protein); A0A136J8A9 (NADP-dependent oxidoreductase domain-containing protein); A0A136JAL3 (Zn(2)-C6 fungal-type domain-containing protein); A0A136JCM1 (NADP-dependent oxidoreductase domain-containing protein); A0A136JCP6 (Uncharacterized protein); A0A136JD09 (Zn(2)-C6 fungal-type domain-containing protein); A0A136JDB5 (NADP-dependent oxidoreductase domain-containing protein); A0A136JFS9 (Uncharacterized protein); A0A136JH08 (Zn(2)-C6 fungal-type domain-containing protein); A0A136JKL1 (Uncharacterized protein)
Mixed, incl. alditol:NADP+ 1-oxidoreductase activity, and Vitamin B6 metabolism: A0A136INU7 (Aldo-keto reductase); A0A136IQJ5 (Aldo/keto reductase); A0A136IUT9 (Aldo-keto reductase-like protein); A0A136IVY1 (Uncharacterized protein); A0A136IY15 (NADP-dependent oxidoreductase domain-containing protein); A0A136IZ78 (NADP-dependent oxidoreductase domain-containing protein); A0A136J6X5 (Zn(2)-C6 fungal-type domain-containing protein); A0A136JAL3 (Zn(2)-C6 fungal-type domain-containing protein); A0A136JCM1 (NADP-dependent oxidoreductase domain-containing protein); A0A136JCP6 (Uncharacterized protein); A0A136JD09 (Zn(2)-C6 fungal-type domain-containing protein); A0A136JFS9 (Uncharacterized protein); A0A136JH08 (Zn(2)-C6 fungal-type domain-containing protein); A0A136JKL1 (Uncharacterized protein)
Mixed, incl. Aldo/keto reductase, conserved site, and Maltose catabolic process: A0A136IQJ5 (Aldo/keto reductase); A0A136IUT9 (Aldo-keto reductase-like protein); A0A136J6X5 (Zn(2)-C6 fungal-type domain-containing protein); A0A136JCM1 (NADP-dependent oxidoreductase domain-containing protein); A0A136JCP6 (Uncharacterized protein); A0A136JKL1 (Uncharacterized protein)
Regulation of membrane potential, and NADP-dependent oxidoreductase domain: A0A136IL01 (NADP-dependent oxidoreductase domain-containing protein); A0A136IV72 (Aldo/keto reductase); A0A136IXT5 (Uncharacterized protein); A0A136J8A9 (NADP-dependent oxidoreductase domain-containing protein); A0A136JDB5 (NADP-dependent oxidoreductase domain-containing protein)
Mixed, incl. dehydro-D-arabinono-1,4-lactone metabolic process, and D-arabinono-1,4-lactone oxidase: A0A136IQC1 (GCY protein); A0A136IY86 (L-galactose dehydrogenase); A0A136J736 (NADP-dependent oxidoreductase domain-containing protein); A0A136J771 (L-threo-3-deoxy-hexulosonate aldolase); A0A136J8L0 (Multicopper oxidase-domain-containing protein); A0A136J9I7 (FAD/FMN-containing dehydrogenase); A0A136JAA0 (Putative sugar 1,4-lactone oxidase)
Oxidoreductase, N-terminal domain, and Glutathione S-transferase Omega/GSH: A0A136IK80 (Uncharacterized protein); A0A136IX70 (Quinone oxidoreductase); A0A136IZP4 (PKS_ER domain-containing protein); A0A136J0L5 (PKS_ER domain-containing protein); A0A136JH34 (GST N-terminal domain-containing protein)
Mixed, incl. Water channel activity, and (S)-2-hydroxy-acid oxidase activity: A0A136II10 (Uncharacterized protein); A0A136IJN7 (Uncharacterized protein); A0A136ILV1 (Zn(2)-C6 fungal-type domain-containing protein); A0A136IP07 (FAD dependent oxidoreductase-domain-containing protein); A0A136IP34 (Glycerol-3-phosphate dehydrogenase); A0A136IPC5 (Aquaporin-like protein); A0A136IPX0 (Aquaporin-like protein); A0A136ISB0 (Transmembrane amino acid transporter protein-domain-containing protein); A0A136IVB9 (Aquaporin-like protein); A0A136IVK7 (OPT oligopeptide transporter protein-domain-containing protein); A0A136IVL2 (FAR1 domain-containing protein); A0A136J4B7 (Major facilitator superfamily domain-containing protein); A0A136J4E2 (OPT oligopeptide transporter); A0A136J4V0 (Ribonuclease T2 family protein); A0A136J5L7 (FAD dependent oxidoreductase); A0A136J5W6 (Uncharacterized protein); A0A136J6U8 (Ribonuclease T2-like protein); A0A136J8A7 (FAD dependent oxidoreductase-domain-containing protein); A0A136JCS1 (Aquaporin-like protein); A0A136JGE4 (Fungal-specific transcription factor domain-domain-containing protein); A0A136JIH1 (ANK_REP_REGION domain-containing protein); A0A136JIP4 (Nup93/Nic96-domain-containing protein); A0A136JIW9 (FGGY family of carbohydrate kinase C-terminal domain-domain-containing); A0A136JJH1 (OPT oligopeptide transporter protein-domain-containing protein)
Mixed, incl. Water channel activity, and (S)-2-hydroxy-acid oxidase activity: A0A136IJN7 (Uncharacterized protein); A0A136ILV1 (Zn(2)-C6 fungal-type domain-containing protein); A0A136IP07 (FAD dependent oxidoreductase-domain-containing protein); A0A136IP34 (Glycerol-3-phosphate dehydrogenase); A0A136IPC5 (Aquaporin-like protein); A0A136IPX0 (Aquaporin-like protein); A0A136ISB0 (Transmembrane amino acid transporter protein-domain-containing protein); A0A136IVB9 (Aquaporin-like protein); A0A136IVL2 (FAR1 domain-containing protein); A0A136J4V0 (Ribonuclease T2 family protein); A0A136J5L7 (FAD dependent oxidoreductase); A0A136J5W6 (Uncharacterized protein); A0A136J6U8 (Ribonuclease T2-like protein); A0A136J8A7 (FAD dependent oxidoreductase-domain-containing protein); A0A136JCS1 (Aquaporin-like protein); A0A136JGE4 (Fungal-specific transcription factor domain-domain-containing protein); A0A136JIP4 (Nup93/Nic96-domain-containing protein); A0A136JIW9 (FGGY family of carbohydrate kinase C-terminal domain-domain-containing)
Water channel activity, and Carbohydrate kinase, FGGY: A0A136IJN7 (Uncharacterized protein); A0A136ILV1 (Zn(2)-C6 fungal-type domain-containing protein); A0A136IP07 (FAD dependent oxidoreductase-domain-containing protein); A0A136IP34 (Glycerol-3-phosphate dehydrogenase); A0A136IPC5 (Aquaporin-like protein); A0A136IPX0 (Aquaporin-like protein); A0A136IVB9 (Aquaporin-like protein); A0A136IVL2 (FAR1 domain-containing protein); A0A136J8A7 (FAD dependent oxidoreductase-domain-containing protein); A0A136JCS1 (Aquaporin-like protein); A0A136JGE4 (Fungal-specific transcription factor domain-domain-containing protein); A0A136JIP4 (Nup93/Nic96-domain-containing protein); A0A136JIW9 (FGGY family of carbohydrate kinase C-terminal domain-domain-containing)
Water channel activity, and Carbohydrate kinase, FGGY: A0A136IP34 (Glycerol-3-phosphate dehydrogenase); A0A136IPC5 (Aquaporin-like protein); A0A136IVB9 (Aquaporin-like protein); A0A136IVL2 (FAR1 domain-containing protein); A0A136JCS1 (Aquaporin-like protein); A0A136JIP4 (Nup93/Nic96-domain-containing protein); A0A136JIW9 (FGGY family of carbohydrate kinase C-terminal domain-domain-containing)
Mixed, incl. Establishment of mitotic sister chromatid cohesion, and Kinetochore assembly: A0A136IPK1 (Centromere protein Chl4/mis15/CENP-N); A0A136J0Q4 (Uncharacterized protein); A0A136J807 (Cleft lip and palate transmembrane 1); A0A136J842 (Uncharacterized protein); A0A136J9W4 (Cenp-O kinetochore centromere component-domain-containing protein)
Metal-nicotianamine transporter YSL-like, and Ankyrin repeat and SAM domain-containing protein 3: A0A136II10 (Uncharacterized protein); A0A136IVK7 (OPT oligopeptide transporter protein-domain-containing protein); A0A136J4B7 (Major facilitator superfamily domain-containing protein); A0A136J4E2 (OPT oligopeptide transporter); A0A136JIH1 (ANK_REP_REGION domain-containing protein); A0A136JJH1 (OPT oligopeptide transporter protein-domain-containing protein)
Amidase, and Sulfuric ester hydrolase activity: A0A136IIT5 (Amidase signature domain-containing protein); A0A136IKE0 (Putative fatty-acid amide hydrolase); A0A136IMY9 (Amidase signature domain-containing protein); A0A136INP8 (Amidase signature domain-containing protein); A0A136INU9 (Amidase); A0A136IPI9 (Glycoside hydrolase); A0A136IPQ1 (Amidase); A0A136IPS4 (Beta-galactosidase); A0A136IQF1 (Acetamidase); A0A136IQR8 (7-alpha-hydroxysteroid dehydrogenase); A0A136IQS2 (Amidase signature domain-containing protein); A0A136IRL0 (Amidase signature domain-containing protein); A0A136IUX6 (Glycoside hydrolase superfamily); A0A136IV40 (Uncharacterized protein); A0A136IVF0 (Arylsulfatase); A0A136IVF3 (Amidase signature domain-containing protein); A0A136IWK8 (Acetamidase); A0A136IWL2 (AhpD-like protein); A0A136IWM4 (Glycoside hydrolase superfamily); A0A136IXX6 (Alkaline-phosphatase-like protein); A0A136IY67 (Uncharacterized protein); A0A136IYT5 (Glutamyl-tRNA(Gln) amidotransferase subunit B, mitochondrial); A0A136IZP8 (Alkaline-phosphatase-like protein); A0A136J086 (Acetamidase); A0A136J2B9 (Alkaline-phosphatase-like protein); A0A136J2I9 (Family 2 glycoside hydrolase); A0A136J598 (3-oxoacyl-reductase); A0A136J978 (Aspartyl-tRNA synthetase); A0A136J9H5 (Six-hairpin glycosidase-like protein); A0A136JA66 (Amidase signature domain-containing protein); A0A136JAG6 (Glutamyl-tRNA(Gln) amidotransferase subunit A, mitochondrial); A0A136JCE0 (Acetamidase); A0A136JD29 (Putative beta-galactosidase); A0A136JDD2 (Amidase signature domain-containing protein); A0A136JFY4 (Glycoside hydrolase family 2 protein); A0A136JFZ4 (Arylsulfatase); A0A136JG51 (Glycoside hydrolase superfamily); A0A136JG57 (tRNA synthetases class II-domain-containing protein); A0A136JG94 (Putative arylsulfatase); A0A136JGB7 (Amidase); A0A136JI55 (Amidase signature domain-containing protein)
Amidase, and aspartyl-tRNA aminoacylation: A0A136IIT5 (Amidase signature domain-containing protein); A0A136IKE0 (Putative fatty-acid amide hydrolase); A0A136IMY9 (Amidase signature domain-containing protein); A0A136INP8 (Amidase signature domain-containing protein); A0A136INU9 (Amidase); A0A136IPQ1 (Amidase); A0A136IQF1 (Acetamidase); A0A136IRL0 (Amidase signature domain-containing protein); A0A136IWK8 (Acetamidase); A0A136IWL2 (AhpD-like protein); A0A136IY67 (Uncharacterized protein); A0A136IYT5 (Glutamyl-tRNA(Gln) amidotransferase subunit B, mitochondrial); A0A136J086 (Acetamidase); A0A136J2I9 (Family 2 glycoside hydrolase); A0A136J978 (Aspartyl-tRNA synthetase); A0A136JA66 (Amidase signature domain-containing protein); A0A136JAG6 (Glutamyl-tRNA(Gln) amidotransferase subunit A, mitochondrial); A0A136JCE0 (Acetamidase); A0A136JDD2 (Amidase signature domain-containing protein); A0A136JG57 (tRNA synthetases class II-domain-containing protein); A0A136JI55 (Amidase signature domain-containing protein)
Amidase, and aspartyl-tRNA aminoacylation: A0A136IKE0 (Putative fatty-acid amide hydrolase); A0A136IMY9 (Amidase signature domain-containing protein); A0A136INP8 (Amidase signature domain-containing protein); A0A136IPQ1 (Amidase); A0A136IQF1 (Acetamidase); A0A136IRL0 (Amidase signature domain-containing protein); A0A136IWL2 (AhpD-like protein); A0A136IYT5 (Glutamyl-tRNA(Gln) amidotransferase subunit B, mitochondrial); A0A136J086 (Acetamidase); A0A136J978 (Aspartyl-tRNA synthetase); A0A136JA66 (Amidase signature domain-containing protein); A0A136JAG6 (Glutamyl-tRNA(Gln) amidotransferase subunit A, mitochondrial); A0A136JDD2 (Amidase signature domain-containing protein); A0A136JG57 (tRNA synthetases class II-domain-containing protein); A0A136JI55 (Amidase signature domain-containing protein)
Amidase, and aspartyl-tRNA aminoacylation: A0A136IKE0 (Putative fatty-acid amide hydrolase); A0A136IMY9 (Amidase signature domain-containing protein); A0A136INP8 (Amidase signature domain-containing protein); A0A136IPQ1 (Amidase); A0A136IYT5 (Glutamyl-tRNA(Gln) amidotransferase subunit B, mitochondrial); A0A136J978 (Aspartyl-tRNA synthetase); A0A136JAG6 (Glutamyl-tRNA(Gln) amidotransferase subunit A, mitochondrial); A0A136JDD2 (Amidase signature domain-containing protein); A0A136JG57 (tRNA synthetases class II-domain-containing protein); A0A136JI55 (Amidase signature domain-containing protein)
glutamyl-tRNA(Gln) amidotransferase complex, and aspartyl-tRNA aminoacylation: A0A136INP8 (Amidase signature domain-containing protein); A0A136IYT5 (Glutamyl-tRNA(Gln) amidotransferase subunit B, mitochondrial); A0A136J978 (Aspartyl-tRNA synthetase); A0A136JAG6 (Glutamyl-tRNA(Gln) amidotransferase subunit A, mitochondrial); A0A136JG57 (tRNA synthetases class II-domain-containing protein)
Sulfuric ester hydrolase activity, and Glycosyl hydrolases family 2: A0A136IPI9 (Glycoside hydrolase); A0A136IPS4 (Beta-galactosidase); A0A136IQR8 (7-alpha-hydroxysteroid dehydrogenase); A0A136IQS2 (Amidase signature domain-containing protein); A0A136IUX6 (Glycoside hydrolase superfamily); A0A136IV40 (Uncharacterized protein); A0A136IVF0 (Arylsulfatase); A0A136IVF3 (Amidase signature domain-containing protein); A0A136IWM4 (Glycoside hydrolase superfamily); A0A136IXX6 (Alkaline-phosphatase-like protein); A0A136IZP8 (Alkaline-phosphatase-like protein); A0A136J2B9 (Alkaline-phosphatase-like protein); A0A136J598 (3-oxoacyl-reductase); A0A136J9H5 (Six-hairpin glycosidase-like protein); A0A136JD29 (Putative beta-galactosidase); A0A136JFY4 (Glycoside hydrolase family 2 protein); A0A136JFZ4 (Arylsulfatase); A0A136JG51 (Glycoside hydrolase superfamily); A0A136JG94 (Putative arylsulfatase); A0A136JGB7 (Amidase)
Sulfuric ester hydrolase activity, and Glycosyl hydrolases family 2: A0A136IPI9 (Glycoside hydrolase); A0A136IPS4 (Beta-galactosidase); A0A136IUX6 (Glycoside hydrolase superfamily); A0A136IV40 (Uncharacterized protein); A0A136IVF0 (Arylsulfatase); A0A136IWM4 (Glycoside hydrolase superfamily); A0A136IXX6 (Alkaline-phosphatase-like protein); A0A136IZP8 (Alkaline-phosphatase-like protein); A0A136J2B9 (Alkaline-phosphatase-like protein); A0A136J9H5 (Six-hairpin glycosidase-like protein); A0A136JD29 (Putative beta-galactosidase); A0A136JFY4 (Glycoside hydrolase family 2 protein); A0A136JFZ4 (Arylsulfatase); A0A136JG51 (Glycoside hydrolase superfamily); A0A136JG94 (Putative arylsulfatase)
Mixed, incl. Arylsulfatase, and Beta-galactosidase, domain 3: A0A136IPS4 (Beta-galactosidase); A0A136IVF0 (Arylsulfatase); A0A136IWM4 (Glycoside hydrolase superfamily); A0A136IZP8 (Alkaline-phosphatase-like protein); A0A136J9H5 (Six-hairpin glycosidase-like protein); A0A136JFZ4 (Arylsulfatase)
Activation of the AP-1 family of transcription factors, and Regulation of single-species biofilm formation: A0A136IIP5 (BZIP domain-containing protein); A0A136IM01 (BZIP domain-containing protein); A0A136IQS0 (Uncharacterized protein); A0A136ITG2 (BZIP domain-containing protein); A0A136IWG9 (Uncharacterized protein); A0A136J0R3 (Aft1 HRA domain-domain-containing protein); A0A136J4B4 (Uncharacterized protein); A0A136J827 (BZIP domain-containing protein); A0A136J9N3 (Uncharacterized protein); A0A136J9U7 (BZIP domain-containing protein); A0A136JHI4 (TPR_REGION domain-containing protein); A0A136JHX4 (BZIP domain-containing protein); A0A136JJE3 (APH domain-containing protein); A0A136JK55 (WD40-repeat-containing domain protein)
Mannosidase Ig/CBM-like domain, and Arylsulfatase activity: A0A136IPI9 (Glycoside hydrolase); A0A136IUX6 (Glycoside hydrolase superfamily); A0A136IV40 (Uncharacterized protein); A0A136JG51 (Glycoside hydrolase superfamily); A0A136JG94 (Putative arylsulfatase)
Mixed, incl. Semaphorin interactions, and Pyrimidine nucleobase biosynthetic process: A0A136IJU1 (Phytanoyl-CoA dioxygenase family protein); A0A136IKY5 (Fungal_trans domain-containing protein); A0A136IL31 (Calycin-like protein); A0A136IL76 (Uridine permease); A0A136IM23 (Amidohydro-rel domain-containing protein); A0A136IMN1 (Permease for cytosine/purines, uracil, thiamine, allantoin-domain-cont); A0A136IMP4 (Fungal_trans domain-containing protein); A0A136IMT6 (Orotate phosphoribosyltransferase); A0A136IMX5 (Amidohydro-rel domain-containing protein); A0A136INU3 (Uncharacterized protein); A0A136INU5 (Uncharacterized protein); A0A136IPD8 (Permease for cytosine/purines, uracil, thiamine, allantoin-domain-cont); A0A136IPP7 (Permease family-domain-containing protein); A0A136IQA7 (Cytochrome b5-like heme/steroid binding domain-containing protein); A0A136IR44 (Cytochrome b5 heme-binding domain-containing protein); A0A136ITA5 (Fungal-specific transcription factor domain-domain-containing protein); A0A136ITV7 (Amidohydro-rel domain-containing protein); A0A136ITX7 (Fungal-specific transcription factor domain-domain-containing protein); A0A136IU33 (Uncharacterized protein); A0A136IUM2 (Cytochrome b5-like heme/steroid binding domain-containing protein); A0A136IUV1 (Oxo-4-hydroxy-4-carboxy-5-ureidoimidazoline decarboxylase); A0A136IVF2 (Amidohydro-rel domain-containing protein); A0A136IX96 (Uncharacterized protein); A0A136IXA6 (NADH-cytochrome b5 reductase); A0A136IXN0 (Orotidine-5'-phosphate decarboxylase); A0A136IZ02 (Uncharacterized protein); A0A136J074 (Uncharacterized protein); A0A136J2C1 (5-hydroxyisourate hydrolase); A0A136J2H3 (NADH-cytochrome b5 reductase); A0A136J594 (Class I glutamine amidotransferase-like protein); A0A136J6H7 (FAD-binding FR-type domain-containing protein); A0A136J7X2 (FAD-binding FR-type domain-containing protein); A0A136J7Y5 (Sucraseferredoxin-like protein); A0A136J8X6 (Amidase signature domain-containing protein); A0A136J9E2 (Fungal-specific transcription factor domain-domain-containing protein); A0A136JAZ4 (Uricase); A0A136JBH8 (Uncharacterized protein); A0A136JDP8 (Uncharacterized protein); A0A136JDR4 (Uncharacterized protein); A0A136JE18 (Got1/Sft2-like family-domain-containing protein); A0A136JEG1 (Uncharacterized protein); A0A136JIZ4 (Uncharacterized protein); A0A136JK06 (NADH-cytochrome b5 reductase)
Mixed, incl. Pyrimidine nucleobase biosynthetic process, and O2/CO2 exchange in erythrocytes: A0A136IJU1 (Phytanoyl-CoA dioxygenase family protein); A0A136IKY5 (Fungal_trans domain-containing protein); A0A136IM23 (Amidohydro-rel domain-containing protein); A0A136IMP4 (Fungal_trans domain-containing protein); A0A136IMT6 (Orotate phosphoribosyltransferase); A0A136IMX5 (Amidohydro-rel domain-containing protein); A0A136INU3 (Uncharacterized protein); A0A136INU5 (Uncharacterized protein); A0A136IPP7 (Permease family-domain-containing protein); A0A136IQA7 (Cytochrome b5-like heme/steroid binding domain-containing protein); A0A136IR44 (Cytochrome b5 heme-binding domain-containing protein); A0A136ITA5 (Fungal-specific transcription factor domain-domain-containing protein); A0A136ITV7 (Amidohydro-rel domain-containing protein); A0A136ITX7 (Fungal-specific transcription factor domain-domain-containing protein); A0A136IU33 (Uncharacterized protein); A0A136IUM2 (Cytochrome b5-like heme/steroid binding domain-containing protein); A0A136IVF2 (Amidohydro-rel domain-containing protein); A0A136IX96 (Uncharacterized protein); A0A136IXA6 (NADH-cytochrome b5 reductase); A0A136IXN0 (Orotidine-5'-phosphate decarboxylase); A0A136J2H3 (NADH-cytochrome b5 reductase); A0A136J594 (Class I glutamine amidotransferase-like protein); A0A136J6H7 (FAD-binding FR-type domain-containing protein); A0A136J7X2 (FAD-binding FR-type domain-containing protein); A0A136J7Y5 (Sucraseferredoxin-like protein); A0A136J8X6 (Amidase signature domain-containing protein); A0A136JBH8 (Uncharacterized protein); A0A136JDP8 (Uncharacterized protein); A0A136JDR4 (Uncharacterized protein); A0A136JE18 (Got1/Sft2-like family-domain-containing protein); A0A136JEG1 (Uncharacterized protein); A0A136JK06 (NADH-cytochrome b5 reductase)
Mixed, incl. Pyrimidine nucleobase biosynthetic process, and O2/CO2 exchange in erythrocytes: A0A136IKY5 (Fungal_trans domain-containing protein); A0A136IM23 (Amidohydro-rel domain-containing protein); A0A136IMP4 (Fungal_trans domain-containing protein); A0A136IMT6 (Orotate phosphoribosyltransferase); A0A136IMX5 (Amidohydro-rel domain-containing protein); A0A136IPP7 (Permease family-domain-containing protein); A0A136IQA7 (Cytochrome b5-like heme/steroid binding domain-containing protein); A0A136IR44 (Cytochrome b5 heme-binding domain-containing protein); A0A136ITA5 (Fungal-specific transcription factor domain-domain-containing protein); A0A136ITV7 (Amidohydro-rel domain-containing protein); A0A136ITX7 (Fungal-specific transcription factor domain-domain-containing protein); A0A136IU33 (Uncharacterized protein); A0A136IUM2 (Cytochrome b5-like heme/steroid binding domain-containing protein); A0A136IVF2 (Amidohydro-rel domain-containing protein); A0A136IXA6 (NADH-cytochrome b5 reductase); A0A136IXN0 (Orotidine-5'-phosphate decarboxylase); A0A136J2H3 (NADH-cytochrome b5 reductase); A0A136J594 (Class I glutamine amidotransferase-like protein); A0A136J6H7 (FAD-binding FR-type domain-containing protein); A0A136J7X2 (FAD-binding FR-type domain-containing protein); A0A136J7Y5 (Sucraseferredoxin-like protein); A0A136JBH8 (Uncharacterized protein); A0A136JDP8 (Uncharacterized protein); A0A136JDR4 (Uncharacterized protein); A0A136JE18 (Got1/Sft2-like family-domain-containing protein); A0A136JEG1 (Uncharacterized protein); A0A136JK06 (NADH-cytochrome b5 reductase)
Pyrimidine nucleobase biosynthetic process, and Semaphorin interactions: A0A136IKY5 (Fungal_trans domain-containing protein); A0A136IM23 (Amidohydro-rel domain-containing protein); A0A136IMP4 (Fungal_trans domain-containing protein); A0A136IMT6 (Orotate phosphoribosyltransferase); A0A136IMX5 (Amidohydro-rel domain-containing protein); A0A136IPP7 (Permease family-domain-containing protein); A0A136ITA5 (Fungal-specific transcription factor domain-domain-containing protein); A0A136ITV7 (Amidohydro-rel domain-containing protein); A0A136ITX7 (Fungal-specific transcription factor domain-domain-containing protein); A0A136IU33 (Uncharacterized protein); A0A136IXN0 (Orotidine-5'-phosphate decarboxylase); A0A136J594 (Class I glutamine amidotransferase-like protein); A0A136J6H7 (FAD-binding FR-type domain-containing protein); A0A136J7X2 (FAD-binding FR-type domain-containing protein); A0A136J7Y5 (Sucraseferredoxin-like protein); A0A136JBH8 (Uncharacterized protein); A0A136JDP8 (Uncharacterized protein); A0A136JDR4 (Uncharacterized protein); A0A136JE18 (Got1/Sft2-like family-domain-containing protein); A0A136JEG1 (Uncharacterized protein)
Pyrimidine nucleobase biosynthetic process, and Semaphorin interactions: A0A136IM23 (Amidohydro-rel domain-containing protein); A0A136IMP4 (Fungal_trans domain-containing protein); A0A136IMT6 (Orotate phosphoribosyltransferase); A0A136IPP7 (Permease family-domain-containing protein); A0A136ITA5 (Fungal-specific transcription factor domain-domain-containing protein); A0A136ITX7 (Fungal-specific transcription factor domain-domain-containing protein); A0A136IU33 (Uncharacterized protein); A0A136IXN0 (Orotidine-5'-phosphate decarboxylase); A0A136J594 (Class I glutamine amidotransferase-like protein); A0A136J7X2 (FAD-binding FR-type domain-containing protein); A0A136J7Y5 (Sucraseferredoxin-like protein); A0A136JDP8 (Uncharacterized protein); A0A136JDR4 (Uncharacterized protein); A0A136JE18 (Got1/Sft2-like family-domain-containing protein); A0A136JEG1 (Uncharacterized protein)
Regulation of single-species biofilm formation, and Transcription factor Jun: A0A136IQS0 (Uncharacterized protein); A0A136J0R3 (Aft1 HRA domain-domain-containing protein); A0A136J4B4 (Uncharacterized protein); A0A136JHI4 (TPR_REGION domain-containing protein); A0A136JK55 (WD40-repeat-containing domain protein)
De novo UMP biosynthetic process, and Carbamoyl-phosphate synthase (glutamine-hydrolyzing) activity: A0A136IM23 (Amidohydro-rel domain-containing protein); A0A136IMT6 (Orotate phosphoribosyltransferase); A0A136IPP7 (Permease family-domain-containing protein); A0A136IU33 (Uncharacterized protein); A0A136IXN0 (Orotidine-5'-phosphate decarboxylase); A0A136J594 (Class I glutamine amidotransferase-like protein); A0A136JDP8 (Uncharacterized protein); A0A136JDR4 (Uncharacterized protein); A0A136JE18 (Got1/Sft2-like family-domain-containing protein); A0A136JEG1 (Uncharacterized protein)
